Agmatine biosynthesis in Frateuria aurantia DSM 6220

Class: Amine and polyamine biosynthesis. Proteins placed by automatic annotation (unreviewed entries).

Sub-pathway: agmatine from L-arginine
Step 1 of 1: arginine decarboxylase (EC 4.1.1.19). Genes: speA (Fraau_3241, H8L256)
  L-arginine + H(+) = agmatine + CO2 [RHEA:17641]
